Organism: Neisseria cinerea. Proteins placed by automatic annotation (unreviewed entries).

Sub-pathway: L-threonine from L-aspartate
Step 1 of 5: aspartate kinase (EC 2.7.2.4). Genes: I6G28_03650 (A0A7T3BMX9)
  L-aspartate + ATP = 4-phospho-L-aspartate + ADP [RHEA:23776]
Step 2 of 5: aspartate-semialdehyde dehydrogenase (EC 1.2.1.11). Genes: asd (I6G28_01470, A0A7T3BM63)
  L-aspartate 4-semialdehyde + phosphate + NADP(+) = 4-phospho-L-aspartate + NADPH + H(+) [RHEA:24284]
Step 4 of 5: homoserine kinase (EC 2.7.1.39). Genes: thrB (I6G28_01740, A0A7T3BMG5)
  L-homoserine + ATP = O-phospho-L-homoserine + ADP + H(+) [RHEA:13985]

Not placed at a step:
Other members. Genes: I6G28_04970 (A0A7T3BKA9)

Pathway: L-threonine biosynthesis (amino-acid biosynthesis) in Neisseria cinerea.
